Fructose and mannose metabolism - Pandoraea faecigallinarum
KEGG pathway pfg00051
Organism: Pandoraea faecigallinarum (Prokaryotes > Bacteria > Betaproteobacteria > Pandoraea)
Projected from a reference pathway through KEGG orthologs, so not all of it need apply to this organism.
Class: Metabolism > Carbohydrate metabolism

## GDP-Man biosynthesis, Fru-6P => GDP-Man (module M01000, complete in this genome)
(1) D-Fructose 6-phosphate <=> D-Mannose 6-phosphate. D-Mannose 6-phosphate <=> D-Fructose 6-phosphate (R00772, EC 5.3.1.8). Catalysed by mannose-1-phosphate guanylyltransferase / mannose-6-phosphate isomerase: AB870_09990, AB870_10325.
(2) D-Mannose 6-phosphate <=> D-Mannose 1-phosphate (R01818, EC 5.4.2.8). Catalysed by phosphomannomutase / phosphoglucomutase: AB870_07700.
(3) D-Mannose 1-phosphate => GDP-mannose. GTP + D-Mannose 1-phosphate <=> Diphosphate + GDP-mannose (R00885, EC 2.7.7.13). Catalysed by mannose-1-phosphate guanylyltransferase / mannose-6-phosphate isomerase: AB870_09990, AB870_10325.

## GDP-L-Fuc biosynthesis, GDP-Man => GDP-L-Fuc (module M01016, complete in this genome)
(1) GDP-mannose => GDP-4-dehydro-6-deoxy-D-mannose. GDP-mannose <=> GDP-4-dehydro-6-deoxy-D-mannose + H2O (R00888, EC 4.2.1.47). Catalysed by GDPmannose 4,6-dehydratase: AB870_10335.
(2) GDP-4-dehydro-6-deoxy-D-mannose => GDP-L-fucose. GDP-L-fucose + NADP+ <=> GDP-4-dehydro-6-deoxy-D-mannose + NADPH + H+ (R05692, EC 1.1.1.271). Catalysed by GDP-L-fucose synthase: AB870_10330.

## Further reactions
- D-Fructose 1,6-bisphosphate => D-Fructose 6-phosphate. D-Fructose 1,6-bisphosphate + H2O <=> D-Fructose 6-phosphate + Orthophosphate (R00762, EC 3.1.3.11). Catalysed by fructose-1,6-bisphosphatase I: AB870_03985.
- D-Fructose 1,6-bisphosphate <=> D-Glyceraldehyde 3-phosphate. D-Fructose 1,6-bisphosphate <=> Glycerone phosphate + D-Glyceraldehyde 3-phosphate (R01068, EC 4.1.2.13). Catalysed by fructose-bisphosphate aldolase, class II: AB870_05095.
- D-Glyceraldehyde 3-phosphate <=> Glycerone phosphate (R01015, EC 5.3.1.1). Catalysed by triosephosphate isomerase (TIM): AB870_19745.
- D-Fructose 1-phosphate <=> Glycerone phosphate + D-Glyceraldehyde (R02568, EC 4.1.2.13). Catalysed by fructose-bisphosphate aldolase, class II: AB870_05095.
- D-Mannose => D-Mannose 6-phosphate. Protein N(pi)-phospho-L-histidine + D-Mannose <=> Protein histidine + D-Mannose 6-phosphate (R02630, EC 2.7.1.191). Catalysed by mannose PTS system EIIA component: AB870_13805.
- 2,4-Diketo-3-deoxy-L-fuconate => (S)-Lactate. 2,4-Diketo-3-deoxy-L-fuconate + H2O <=> (S)-Lactate + Pyruvate (R10691, EC 3.7.1.26). Catalysed by 2,4-didehydro-3-deoxy-L-rhamnonate hydrolase: AB870_20870, AB870_23080.
- D-Sorbitol => Sorbitol 6-phosphate. Protein N(pi)-phospho-L-histidine + D-Sorbitol <=> Protein histidine + Sorbitol 6-phosphate (R05820, EC 2.7.1.198). Catalysed by glucitol/sorbitol PTS system EIIA component: AB870_23920; glucitol/sorbitol PTS system EIIC component: AB870_23930.
- 2-Dehydro-3-deoxy-L-fuconate => 2,4-Diketo-3-deoxy-L-fuconate. 2-Dehydro-3-deoxy-L-fuconate + NAD+ <=> 2,4-Diketo-3-deoxy-L-fuconate + NADH + H+ (R10690, EC 1.1.1.434). Catalysed by 2-dehydro-3-deoxy-L-fuconate 4-dehydrogenase: AB870_20865.

## Compounds on the reference map, across all species
D-Fructose 6-phosphate; D-Fructose; GDP-mannose; Glycerone phosphate; D-Glyceraldehyde 3-phosphate; D-Mannose; (S)-Lactate; L-Sorbose; alpha-D-Glucose; D-Mannose 6-phosphate; GDP-L-fucose; D-Fructose 1,6-bisphosphate; Mannitol; (S)-Lactaldehyde; Mannan; L-Rhamnose; D-Glyceraldehyde; D-Mannose 1-phosphate; D-Mannitol 1-phosphate; beta-D-Fructose 2,6-bisphosphate; D-Sorbitol; L-Rhamnulose; GDP-D-mannuronate; L-Fucose; D-Fructose 1-phosphate; Sorbitol 6-phosphate; L-Fuculose 1-phosphate; L-Rhamnulose 1-phosphate; GDP-4-dehydro-6-deoxy-D-mannose; Fructan; D-Allose; L-Fuconate; L-Fuculose; (Alginate)n; L-Rhamnonate; L-Rhamnofuranose; 1,4-beta-D-Mannan; Sorbose 1-phosphate; D-Allose 6-phosphate; GDP-6-deoxy-D-talose; L-Fucose 1-phosphate; L-Rhamnono-1,4-lactone; GDP-6-deoxy-D-mannose; beta-D-Fructose 2-phosphate; 2-Dehydro-3-deoxy-L-fuconate; 2-Dehydro-3-deoxy-L-rhamnonate; (beta-D-Mannuronate)n; Oligouronide with 4-deoxy-alpha-L-erythro-hex-4-enopyranuronosyl group; ADP-mannose; 2-(alpha-D-Mannosyl)-3-phosphoglycerate; 2-O-(alpha-D-Mannosyl)-D-glycerate; L-Fucono-1,5-lactone; D-Allulose 6-phosphate; 2,4-Diketo-3-deoxy-L-fuconate; beta-L-Fucopyranose

## Modules complete in this genome
- GDP-L-Fuc biosynthesis, GDP-Man => GDP-L-Fuc (M01016)
- GDP-Man biosynthesis, Fru-6P => GDP-Man (M01000)

## Related pathways
- Glycolysis / Gluconeogenesis; Galactose metabolism; Ascorbate and aldarate metabolism; Amino sugar and nucleotide sugar metabolism; Pyruvate metabolism
